# Slit3
Organism: Mus musculus (translated from human by orthology)
Identifier: Q9WVB4
Protein name: Slit homolog 3 protein

Regulation collected from pathway and interaction resources:
1. Ar (Androgen receptor) regulates transcription of Slit3 [HTRIdb; PMID 20610535]
2. Foxg1 (Forkhead box protein G1) represses transcription of Slit3 [Pavlidis2021; PMID 30392794]
3. Hand2 (Heart- and neural crest derivatives-expressed protein 2) represses transcription of Slit3 [GOA; PMID 24161931]
4. Zbtb18 represses transcription of Slit3 [Pavlidis2021; PMID 30392794]